Protein degradation > 26S proteasome > regulatory particle > non-ATPase subunits > RPN6 regulatory component
Ostreococcus lucimarinus, MapMan bin assignment (Mercator4 X4, Ensembl Plants 39)

Identifier: 19.2.2.2.5
Parent bin: Protein degradation > 26S proteasome > regulatory particle > non-ATPase subunits

Genes assigned to this bin (1):
- OSTLU_36468 (predicted protein)
